# Phytohormone action > signalling peptides > CRP (cysteine-rich-peptide) category

Organism: Schrenkiella parvula
Source: MapMan bin assignment (PLAZA 5.0)

Phytohormone action > signalling peptides > CRP (cysteine-rich-peptide) category > GASA/GAST-peptide activity (12):
Sp3g28350, Sp1g20200, Sp6g08000, Sp1g09260, Sp6g21530, Sp3g08450, Sp6g28840, Sp5g29790, Sp3g17580, Sp3g01930, Sp5g30860, Sp1g21490

Phytohormone action > signalling peptides > CRP (cysteine-rich-peptide) category > STIG1-peptide activity (8):
- Sp1g39680
- Sp1g37480
- Sp6g17040
- Sp6g13120
- Sp1g37560
- Sp1g10600
- Sp7g24830
- Sp3g13510

Phytohormone action > signalling peptides > CRP (cysteine-rich-peptide) category > EPF/EPFL-peptide activity (13):
- Sp1g29480
- Sp2g25430
- Sp3g12130
- Sp3g20520
- Sp3g34130
- Sp4g06960
- Sp4g12930
- Sp5g35720
- Sp6g33120
- Sp6g35720
- Sp7g09835
- Sp7g12830
- Sp7g35460

Phytohormone action > signalling peptides > CRP (cysteine-rich-peptide) category > RALF/RALFL-peptide activity (34):
- Sp2g04110
- Sp6g21370
- Sp7g24390
- Sp3g04320
- Sp2g23300
- Sp2g03040
- Sp7g26240
- Sp6g18020
- Sp1g01900
- Sp5g15370
- Sp3g33950
- Sp1g26470
- Sp3g03540
- Sp3g32450
- Sp3g21500
- Sp6g16380
- Sp7g14170
- Sp2g24570
- Sp4g00640
- Sp3g14900
- Sp7g02880
- Sp7g11750
- Sp5g10700
- Sp2g29610
- Sp3g22770
- Sp4g21670
- Sp3g22760
- Sp2g20090
- Sp3g21510
- Sp1g24470
- Sp4g16140
- Sp7g11810
- Sp2g20870
- Sp7g36710

Phytohormone action > signalling peptides > CRP (cysteine-rich-peptide) category > EC1-peptide activity (5):
- Sp2g27790
- Sp4g00900
- Sp4g00910
- Sp5g31900
- Sp7g36540

Identifier: 11.10.2
Parent bin: Phytohormone action > signalling peptides
Child terms with annotated genes: Phytohormone action > signalling peptides > CRP (cysteine-rich-peptide) category > GASA/GAST-peptide activity (12); Phytohormone action > signalling peptides > CRP (cysteine-rich-peptide) category > STIG1-peptide activity (8); Phytohormone action > signalling peptides > CRP (cysteine-rich-peptide) category > EPF/EPFL-peptide activity (13); Phytohormone action > signalling peptides > CRP (cysteine-rich-peptide) category > RALF/RALFL-peptide activity (34); Phytohormone action > signalling peptides > CRP (cysteine-rich-peptide) category > EC1-peptide activity (5)
